Butanoate metabolism in Clostridium gasigenes DSM 12272
Subsystem of EMBL GEMs Clostridium gasigenes DSM 12272, a genome-scale metabolic model of Clostridium gasigenes DSM 12272. It holds 3 reactions and 5 genes.
The model file names no subsystems; reactions are grouped by the subsystem or pathway that their identifiers have in BiGG, VMH, KEGG or MetaCyc, so a group may be only a fragment of its pathway.

1. Butyrate kinase (BUTKr), EC 2.7.2.7
   ATP + Butyrate (n-C4:0) -> ADP + Butanoyl phosphate  (cytosol)
   Genes: WP_089969211.1

2. Phosphate butyryltransferase (PBUTT), EC 2.3.1.19
   Butanoyl-CoA + Phosphate <-> CoA + Butanoyl phosphate  (cytosol)
   Genes: WP_089969208.1

3. HCO3 equilibration reaction (HCO3E), EC 4.2.1.1
   CO2 + H2O <-> H+ + Bicarbonate  (cytosol)
   Genes: WP_089966378.1 or WP_089966903.1 or WP_089971716.1 (can also be spontaneous)

Genes: WP_089969211.1, WP_089966378.1, WP_089966903.1, WP_089971716.1, WP_089969208.1